# Cell cycle organisation > organellar DNA replication > genome stability maintenance > recombinase (RecA)

Organism: Medicago truncatula
Source: MapMan bin assignment (PLAZA 5.0)

Genes assigned to this bin (4):
- Medtr2g039670
- Medtr4g126040
- Medtr7g090880
- Medtr8g461220

Identifier: 13.5.8.1
Parent bin: Cell cycle organisation > organellar DNA replication > genome stability maintenance
